Fatty acid biosynthesis in Fonsecaea nubica

Class: Lipid metabolism. Proteins placed by automatic annotation (unreviewed entries).

Member: very-long-chain (3R)-3-hydroxyacyl-CoA dehydratase (EC 4.2.1.134). Genes: AYO20_03539 (A0A178D652)
  a very-long-chain (3R)-3-hydroxyacyl-CoA = a very-long-chain (2E)-enoyl-CoA + H2O [RHEA:45812]
Member: very-long-chain 3-oxoacyl-CoA reductase (EC 1.1.1.330). Genes: AYO20_10257 (A0A178CAU6)
  a very-long-chain (3R)-3-hydroxyacyl-CoA + NADP(+) = a very-long-chain 3-oxoacyl-CoA + NADPH + H(+) [RHEA:48680]
